Organism: Homo sapiens
Evidence: text mining, prediction, high-throughput screens or automatic expansion of pathway diagrams; not curated as such by hand

Text-mined or predicted regulation:
- PKD1 (Polycystin-1) acts on [this gene product] [REACH, Sparser; PMID 23841590, 26068882]
- CD226 (CD226 antigen) acts on [this gene product] [REACH; PMID 22238634]
- CD244 (Natural killer cell receptor 2B4) acts on [this gene product] [REACH, Sparser; PMID 22238634]
- CDK15 (Cyclin-dependent kinase 15) acts on [this gene product] [REACH; PMID 34262144]
- FFAR1 (Free fatty acid receptor 1) acts on [this gene product] [REACH; PMID 34275493]
- PKD2 (Polycystin-2) acts on [this gene product] [REACH; PMID 23841590]
- E2F4 (Transcription factor E2F4) regulates transcription of [this gene product] [HTRIdb, PAZAR, DoRothEA confidence D; PMID 17531812]
- Transcription factors without a cited paper, each regulates transcription of [this gene product]: CTCF, E2F1, ETS1, FOS, FOXA1, GATA2, GATA3, MITF, RUNX1, TFAP2C, ZNF263 [PAZAR, DoRothEA confidence D]; EGR1 [ENCODE-proximal, JASPAR, PAZAR, DoRothEA confidence C]; ELF1, GRHL2, KDM5B, KLF4, KLF5, MBD3, MNT, NFYA, SOX9, TFAP2A, ZNF217, ZNF24, ZNF92 [ReMap, DoRothEA confidence D]; ESR1 [PAZAR, ReMap, DoRothEA confidence B]; ESRRA [ARACNe-GTEx, ReMap, DoRothEA confidence C]; FOXM1 [HOCOMOCO, ReMap, DoRothEA confidence C]; HNF4A [HOCOMOCO, JASPAR, PAZAR, DoRothEA confidence C]; NFYB [ARACNe-GTEx, ENCODE-proximal, ReMap, DoRothEA confidence C]; NR2C2, NR2F1 [JASPAR, ReMap, DoRothEA confidence C]
- Phosphorylation at Ser99 by PKD1 [REACH, Sparser; PMID 23841590, 26068882]; PKD2 [REACH; PMID 23841590]
- Phosphorylation at Ser181 by CD226 [REACH; PMID 22238634]; CD244 [REACH, Sparser; PMID 22238634]
- Phosphorylation at Ser474 by PKD1 [REACH; PMID 23841590]; FFAR1 [REACH; PMID 34275493]

Target: PAK4
Identifier: O96013
Protein name: Serine/threonine-protein kinase PAK 4